A KEGG organism pathway
Organism: Neopusillimonas aestuarii (Prokaryotes > Bacteria > Betaproteobacteria > Neopusillimonas)
Genes are placed on KEGG's reference pathway by orthology. The organism may not use every step.
Only part of this genome's gene assignments is listed here.

## Reactions
* 5-Methylphenazine-1-carboxylate => Pyocyanine. 5-Methylphenazine-1-carboxylate + NADH + Oxygen <=> Pyocyanine + NAD+ + CO2 + H2O (R11346, EC 1.14.13.218). Catalysed by 5-methylphenazine-1-carboxylate 1-monooxygenase: G9Q38_01140, G9Q38_02970, G9Q38_10125.
* Chorismate => Anthranilate. Chorismate + L-Glutamine <=> Anthranilate + Pyruvate + L-Glutamate (R00986, EC 4.1.3.27). Catalysed by anthranilate synthase component I: G9Q38_05190; anthranilate synthase component II: G9Q38_05185.
* Phenazine-1-carboxylate => 1-Hydroxyphenazine. Phenazine-1-carboxylate + NADH + Oxygen + H+ <=> 1-Hydroxyphenazine + NAD+ + CO2 + H2O (R11578, EC 1.14.13.218). Catalysed by 5-methylphenazine-1-carboxylate 1-monooxygenase: G9Q38_01140, G9Q38_02970, G9Q38_10125.

The pathway described above: Phenazine biosynthesis - Neopusillimonas aestuarii
KEGG pathway pud00405
Class: Metabolism > Biosynthesis of other secondary metabolites
